A KEGG organism pathway
Organism: Acholeplasma oculi (Prokaryotes > Bacteria > Mycoplasmatota > Acholeplasma)
The steps and any description are KEGG's general ones. This genome's genes are matched to them by orthology.

Genes:
- Aocu_03000: Glycosyl hydrolase family 20 protein [K12373; EC 3.2.1.52]
- Aocu_07950: Glycosyl hydrolase, family 30 [K01201; EC 3.2.1.45]

Name of this pathway: Other glycan degradation - Acholeplasma oculi
KEGG pathway aoc00511
Class: Metabolism > Glycan biosynthesis and metabolism
